A KEGG organism pathway
Organism: Diospyros lotus (date-plum) (Eukaryotes > Plants > Eudicots > Ebony family)
The steps and any description are KEGG's general ones. This genome's genes are matched to them by orthology.
Only part of this genome's gene assignments is listed here.

## Genes
127791094: heat shock cognate 70 kDa protein-like [K03283]
127796755: heat shock cognate 70 kDa protein 2-like [K03283]
127797155: heat shock cognate 70 kDa protein 2-like [K03283]
127797378: heat shock cognate 70 kDa protein-like [K03283]
127797379: heat shock cognate 70 kDa protein-like [K03283]
127809739: heat shock cognate 70 kDa protein 2 [K03283]
127801977: peptidyl-prolyl isomerase H (cyclophilin H) [K09567; EC 5.2.1.8]
127811730: pre-mRNA-processing factor 19 homolog 1-like [K10599; EC 2.3.2.27]
127802377: small nuclear ribonucleoprotein B and B' [K11086]
127803455: U1 small nuclear ribonucleoprotein A [K11091]
127794481: U2 small nuclear ribonucleoprotein A' [K11092]
127803109: U1 small nuclear ribonucleoprotein 70kDa [K11093]
127797682: U2 small nuclear ribonucleoprotein B'' [K11094]
127790206: small nuclear ribonucleoprotein E [K11097]
127798220: small nuclear ribonucleoprotein F [K11098]
127796749: U4/U6.U5 tri-snRNP-associated protein 1 [K11984]
127786639: U6 snRNA-associated Sm-like protein LSm2 [K12621]
127810412: U6 snRNA-associated Sm-like protein LSm3 [K12622]
127811352: U6 snRNA-associated Sm-like protein LSm5 [K12624]
127788678: U6 snRNA-associated Sm-like protein LSm6 [K12625]
127801862: sm-like protein LSM7 [K12626]
127800729: U6 snRNA-associated Sm-like protein LSm8 [K12627]
127793197: U4/U6 small nuclear ribonucleoprotein PRP4 [K12662]
127791086: peptidyl-prolyl cis-trans isomerase-like 1 [K12733; EC 5.2.1.8]
127796633: ATP-dependent RNA helicase DDX46/PRP5 [K12811; EC 5.6.2.7]
127790589: ATP-dependent RNA helicase UAP56/SUB2 [K12812; EC 5.6.2.7]
127803511: ATP-dependent RNA helicase UAP56/SUB2 [K12812; EC 5.6.2.7]
127813146: ATP-dependent RNA helicase UAP56/SUB2 [K12812; EC 5.6.2.7]
127792997: pre-mRNA-splicing factor ATP-dependent RNA helicase DHX16 [K12813; EC 5.6.2.6]
127798164: pre-mRNA-splicing factor ATP-dependent RNA helicase DHX38/PRP16 [K12815; EC 5.6.2.6]
127788859: pre-mRNA-processing factor 17 [K12816]
127786641: pre-mRNA-splicing factor 18 [K12817]
127799957: pre-mRNA-splicing factor ATP-dependent RNA helicase DHX15/PRP43 [K12820; EC 5.6.2.6]
127808051: pre-mRNA-processing protein 40A isoform X1 [K12821]
127788668: RNA-binding protein 25 [K12822]
127801865: DEAD-box ATP-dependent RNA helicase 20-like isoform X1 [K12823; EC 5.6.2.7]
127809762: transcription elongation regulator 1 [K12824]
127811535: splicing factor 3A subunit 1 [K12825]
127790776: splicing factor 3A subunit 2 [K12826]
127806472: splicing factor 3A subunit 3 [K12827]
127789869: splicing factor 3B subunit 1 [K12828]
127791056: uncharacterized protein LOC127791056 isoform X1 [K12830]
127810820: splicing factor 3B subunit 5 [K12832]
127797174: ATP-dependent RNA helicase DDX42 [K12835; EC 5.6.2.7]
127809803: survival of motor neuron-related-splicing factor 30 [K12839]
127794022: splicing factor 45 [K12840]
127809344: U2-associated protein SR140 [K12842]
127809659: U4/U6 small nuclear ribonucleoprotein PRP3 [K12843]
127789228: U4/U6 small nuclear ribonucleoprotein PRP31 [K12844]
127796273: uncharacterized protein LOC127796273 [K12845]
127806460: U4/U6.U5 tri-snRNP-associated protein 3 [K12846]
127807802: U4/U6.U5 tri-snRNP-associated protein 2 [K12847]
127802665: U4/U6.U5 tri-snRNP component SNU23 [K12848]
127791544: pre-mRNA-splicing factor 38A [K12849]
127803328: pre-mRNA-splicing factor 38B [K12850]
127797770: 116 kDa U5 small nuclear ribonucleoprotein component [K12852]
127808941: pre-mRNA-splicing helicase BRR2 [K12854; EC 5.6.2.6]
127790370: pre-mRNA-processing factor 6 [K12855]
127789802: pre-mRNA-processing factor 8 [K12856]
127799167: Prp8 binding protein [K12857]
127810209: ATP-dependent RNA helicase DDX23/PRP28 [K12858; EC 5.6.2.7]
127810640: U5 snRNP protein, DIM1 family [K12859]
127797182: cell division cycle 5-like protein [K12860]
127793266: pre-mRNA-splicing factor SPF27 homolog [K12861]
127799473: protein pleiotropic regulatory locus 1 [K12862]
127811731: protein CWC15 [K12863]
127804306: beta-catenin-like protein 1 [K12864]
127798728: polyglutamine-binding protein 1 [K12865]
127794392: pre-mRNA-splicing factor SYF1 [K12867]
127802064: pre-mRNA-splicing factor SYF2 [K12868]
127812868: crooked neck [K12869]
127793824: pre-mRNA-splicing factor ISY1 [K12870]
127793946: coiled-coil domain-containing protein 12 [K12871]
127809177: pre-mRNA-splicing factor RBM22/SLT11 [K12872]
127789665: bud site selection protein 31 [K12873]
127794949: intron-binding protein aquarius [K12874]
127813002: apoptotic chromatin condensation inducer in the nucleus [K12875]
127798077: RNA-binding protein 8A [K12876]
127813691: RNA-binding protein 8A [K12876]
127789671: protein mago nashi [K12877]
127790920: THO complex subunit 1 [K12878]
127810076: THO complex subunit 2 [K12879]
127812340: THO complex subunit 3 [K12880]
127788514: THO complex subunit 4 [K12881]
127797198: THO complex subunit 4 [K12881]
127803531: THO complex subunit 4 [K12881]
127804343: THO complex subunit 4 [K12881]
127808705: THO complex subunit 4 [K12881]
127791870: nuclear cap-binding protein subunit 1 [K12882]
127809394: nuclear cap-binding protein subunit 2 [K12883]
127811580: serine/arginine-rich splicing factor SR34A-like [K12890]
127807906: serine/arginine-rich splicing factor SC35-like [K12891]
127809721: serine/arginine-rich splicing factor SC35-like [K12891]
127787146: serine/arginine-rich splicing factor RS31-like isoform X1 [K12893]
127787191: serine/arginine-rich splicing factor RS40-like isoform X1 [K12893]
127787775: serine/arginine-rich splicing factor RSZ22A-like [K12896]
127788706: serine/arginine-rich splicing factor RS2Z32-like isoform X1 [K12896]
127803272: serine/arginine-rich splicing factor SR45a [K12897]
127810540: ATP-dependent RNA helicase [K13025; EC 5.6.2.7]
127797339: branchpoint-bridging protein isoform X1 [K13095]
127796349: RNA-binding protein FUS [K13098]
127807724: G patch domain and KOW motifs-containing protein [K13101]
127813669: pre-mRNA-splicing factor CWC26 [K13106]
127796867: RNA-binding motif protein, X-linked 2 [K13107]
127811412: smad nuclear-interacting protein 1 [K13108]
127808304: THO complex subunit 5 [K13174]
127806483: THO complex subunit 6 [K13175]
127813243: THO complex subunit 7 [K13176]
127796092: U2 spliceosomal RNA [K14277]
127800923: U2 spliceosomal RNA [K14277]
127805346: U2 spliceosomal RNA [K14277]
127810722: U2 spliceosomal RNA [K14277]
127792700: U5 spliceosomal RNA [K14279]
127802955: U5 spliceosomal RNA [K14279]
127802959: U5 spliceosomal RNA [K14279]
127807298: pre-mRNA-splicing factor CWC25 [K28450]
127791984: splicing factor YJU2 [K28527]

The pathway described above: Spliceosome - Diospyros lotus (date-plum)
KEGG pathway dlt03040
Class: Genetic Information Processing > Transcription

After transcription, eukaryotic mRNA precursors contain protein-coding exons and noncoding introns. In the following splicing, introns are excised and exons are joined by a macromolecular complex, the spliceosome. The standard spliceosome is made up of five small nuclear ribonucleoproteins (snRNPs), U1, U2, U4, U5, and U6 snRNPs, and several spliceosome-associated proteins (SAPs). Spliceosomes are not a simple stable complex, but a dynamic family of particles that assemble on the mRNA precursor and help fold it into a conformation that allows transesterification to proceed. Various spliceosome forms (e.g. A-, B- and C-complexes) have been identified.
